Pathway: Teichoic acid biosynthesis - Mycobacteroides salmoniphilum
KEGG pathway msal00552
Organism: Mycobacteroides salmoniphilum (Prokaryotes > Bacteria > Actinomycetota > Mycobacteroides)
Projected from a reference pathway through KEGG orthologs, so not all of it need apply to this organism.
Class: Metabolism > Glycan biosynthesis and metabolism

Reactions
di-trans,poly-cis-Undecaprenyl diphosphate => di-trans,poly-cis-Undecaprenyl phosphate. di-trans,poly-cis-Undecaprenyl diphosphate + H2O <=> di-trans,poly-cis-Undecaprenyl phosphate + Orthophosphate (R05627, EC 3.6.1.27). Catalysed by undecaprenyl-diphosphatase: uppP (DSM43276_01820).
UDP-N-acetyl-D-glucosamine + di-trans,poly-cis-Undecaprenyl phosphate => N-Acetyl-alpha-D-glucosaminyl-diphospho-ditrans,octacis-undecaprenol. UDP-N-acetyl-D-glucosamine + di-trans,poly-cis-Undecaprenyl phosphate <=> N-Acetyl-alpha-D-glucosaminyl-diphospho-ditrans,octacis-undecaprenol + UMP (R12859, EC 2.7.8.33). Catalysed by UDP-GlcNAc:undecaprenyl-phosphate/decaprenyl-phosphate GlcNAc-1-phosphate transferase: wecA (DSM43276_01305).
